Organism: Cryobacterium tagatosivorans. Proteins placed by automatic annotation (unreviewed entries).

Sub-pathway: FMN from riboflavin (ATP route)
Step 1 of 1: riboflavin kinase (EC 2.7.1.26); FAD synthase (EC 2.7.7.2). Genes: E3O23_13590 (A0A4R8UCL5)
  riboflavin + ATP = FMN + ADP + H(+) [RHEA:14357]
  FMN + ATP + H(+) = FAD + diphosphate [RHEA:17237]

Pathway: FMN biosynthesis (cofactor biosynthesis) in Cryobacterium tagatosivorans.
